# BnaCnng06080D targets

Organism: Brassica napus
Source: PlantRegMap
Method: promoter motif matches that lie in conserved elements or pass the FunTFBS conservation filter

Targets with a functional binding site (FunTFBS) (101):
BnaA04g27110D, BnaA10g10900D, BnaC03g01140D, BnaA08g20870D, BnaA02g32320D, BnaC04g14330D, BnaA10g26680D, BnaC06g32560D, BnaA10g19920D, BnaA08g02750D, BnaC05g45430D, BnaA06g19810D, BnaCnng35780D, BnaC04g19940D, BnaC02g01730D, BnaA04g24160D, BnaC08g20550D, BnaC02g45410D, BnaCnng31030D, BnaC01g04300D, BnaC09g08710D, BnaA10g19300D, BnaC04g47910D, BnaA10g20400D, BnaA05g16720D,
BnaC05g16860D, BnaC03g26690D, BnaCnng29470D, BnaA07g25510D, BnaA09g23770D, BnaC09g16620D, BnaA05g33230D, BnaC08g24100D, BnaA05g36390D, BnaC03g54900D, BnaCnng06060D, BnaC01g22910D, BnaA08g10350D, BnaC07g26080D, BNAC09G09470D, BnaC03g56590D, BnaC05g09110D, BnaC03g20310D, BnaC03g16960D, BnaC04g43310D, BnaC05g36730D, BnaA08g04520D, BnaAnng10640D, BnaA07g29360D, BnaA09g09240D,
BNAA09G54350D, BnaC04g19930D, BnaC06g36540D, BnaA03g39540D, BnaC07g16240D, BnaAnng39590D, BnaAnng26460D, BnaC08g09950D, BnaA03g54610D, BnaC02g01740D, BnaA09g40170D, BnaCnng02950D, BNAC02G17680D, BnaA08g31560D, BnaC02g38190D, BnaC03g44420D, BnaA05g07530D, BnaA02g29610D, BnaA09g37520D, BnaC02g41040D, BnaA05g30950D, BnaA05g07370D, BnaA10g19770D, BnaC04g08190D, BNAC06G26240D,
BnaC05g06520D, BnaC05g36800D, BnaC04g41130D, BnaA07g36810D, BnaA08g02980D, BnaC04g10860D, BnaA07g35740D, BnaC07g49710D, BnaC03g56600D, BnaA10g05950D, BnaA06g19300D, BnaCnng57120D, BNAC03G65020D, BNAA02G13420D, BnaA06g15280D, BnaCnng28600D, BnaC08g43490D, BnaA08g25600D, BNAA07G38570D, BnaC01g43480D, BnaC08g03290D, BnaCnng59540D, BnaC06g19600D, BnaC08g01850D, BNACNNG09480D,
BnaA02g10220D
